One subsystem of AGORA2 Veillonella sp 3 1 44, a genome-scale metabolic model of Veillonella sp 3 1 44, version 2.01: 10 reactions and 7 genes.

1. 1-deoxy-D-xylulose 5-phosphate synthase, EC 4.1.3.37
   Glyceraldehyde 3-phosphate + H+ + Pyruvate => CO2 + 1-deoxy-D-xylulose 5-phosphate  (cytosol)

2. 1-deoxy-D-xylulose reductoisomerase, reversible, EC 1.1.1.267
   1-deoxy-D-xylulose 5-phosphate + H+ + NADPH <=> 2-C-methyl-D-erythritol 4-phosphate + NADP+  (cytosol)
   Genes: 457416.3.peg.254

3. 2-C-methyl-D-erythritol 4-phosphate cytidylyltransferase, EC 2.7.7.60
   2-C-methyl-D-erythritol 4-phosphate + CTP + H+ => 4-(cytidine 5-diphospho)-2-C-methyl-D-erythritol + Diphosphate  (cytosol)
   Genes: 457416.3.peg.403 or 457416.3.peg.76 or 457416.3.peg.779

4. 4-(cytidine 5-diphospho)-2-C-methyl-D-erythritol kinase, EC 2.7.1.148
   4-(cytidine 5-diphospho)-2-C-methyl-D-erythritol + ATP => 2-phospho-4-(cytidine 5-diphospho)-2-C-methyl-D-erythritol + ADP + H+  (cytosol)
   Genes: 457416.3.peg.1102

5. 2-C-methyl-D-erythritol 2,4-cyclodiphosphate synthase, EC 4.6.1.12
   2-phospho-4-(cytidine 5-diphospho)-2-C-methyl-D-erythritol => 2-C-methyl-D-erythritol 2,4-cyclodiphosphate + CMP  (cytosol)

6. 2C-methyl-D-erythritol 2,4 cyclodiphosphate dehydratase, EC 1.17.7.1
   2-C-methyl-D-erythritol 2,4-cyclodiphosphate + NADH => 1-hydroxy-2-methyl-2-(E)-butenyl 4-diphosphate + H2O + NAD+  (cytosol)
   Genes: 457416.3.peg.256

7. 1-hydroxy-2-methyl-2-(E)-butenyl 4-diphosphate reductase (dmpp), EC 1.17.1.2
   1-hydroxy-2-methyl-2-(E)-butenyl 4-diphosphate + H+ + NADH => Dimethylallyl diphosphate + H2O + NAD+  (cytosol)
   Genes: 457416.3.peg.222

8. 4-hydroxy-3-methylbut-2-enyl diphosphate reductase (NADP), reversible, EC 1.17.1.2
   1-hydroxy-2-methyl-2-(E)-butenyl 4-diphosphate + H+ + NADPH <=> Dimethylallyl diphosphate + H2O + NADP+  (cytosol)
   Genes: 457416.3.peg.222

9. 1-hydroxy-2-methyl-2-(E)-butenyl 4-diphosphate reductase (ipdp), EC 1.17.1.2
   1-hydroxy-2-methyl-2-(E)-butenyl 4-diphosphate + H+ + NADH => H2O + Isopentenyl diphosphate + NAD+  (cytosol)
   Genes: 457416.3.peg.222

10. isopentenyl-diphosphateNAD(P)+ oxidoreductase, EC 1.17.1.2
   1-hydroxy-2-methyl-2-(E)-butenyl 4-diphosphate + H+ + NADPH => H2O + Isopentenyl diphosphate + NADP+  (cytosol)
   Genes: 457416.3.peg.222

Subsystem: Terpenoid backbone biosynthesis